# Cysteine and methionine metabolism - Acidovorax facilis
KEGG pathway afac00270
Organism: Acidovorax facilis (Prokaryotes > Bacteria > Betaproteobacteria > Acidovorax)
Genes are placed on KEGG's reference pathway by orthology. The organism may not use every step.
Only part of this genome's gene assignments is listed here.
Class: Metabolism > Amino acid metabolism

Cysteine and methionine are sulfur-containing amino acids. Cysteine is synthesized from serine through different pathways in different organism groups. In bacteria and plants, cysteine is converted from serine (via acetylserine) by transfer of hydrogen sulfide. In animals, methionine-derived homocysteine is used as sulfur source and its condensation product with serine (cystathionine) is converted to cysteine. Cysteine is metabolized to pyruvate in multiple routes. Methionine is an essential amino acid, which animals cannot synthesize. In bacteria and plants, methionine is synthesized from aspartate. S-Adenosylmethionine (SAM), synthesized from methionine and ATP, is a methyl group donor in many important transfer reactions including DNA methylation for regulation of gene expression. SAM may also be used to regenerate methionine in the methionine salvage pathway.

Cysteine biosynthesis, serine => cysteine (module M00021, complete in this genome)
1) L-Serine <=> O-Acetyl-L-serine. L-Serine + Acetyl-CoA <=> O-Acetyl-L-serine + CoA (R00586, EC 2.3.1.30). Catalysed by serine O-acetyltransferase: cysE (ACN9MJ_07760).
2) O-Acetyl-L-serine + Hydrogen sulfide => L-Cysteine. O-Acetyl-L-serine + Hydrogen sulfide <=> L-Cysteine + Acetate (R00897, EC 2.5.1.47). Catalysed by cysteine synthase: ACN9MJ_18020.

Methionine degradation (module M00035, partly present)
1) L-Methionine => S-Adenosyl-L-methionine. Orthophosphate + Diphosphate + S-Adenosyl-L-methionine <=> ATP + L-Methionine + H2O (R00177, EC 2.5.1.6). Catalysed by S-adenosylmethionine synthetase: metK (ACN9MJ_05080).
2) S-Adenosyl-L-methionine => S-Adenosyl-L-homocysteine. S-Adenosyl-L-methionine + DNA cytosine <=> S-Adenosyl-L-homocysteine + 5-Methylcytosine in DNA (R04858, EC 2.1.1.37). Catalysed by DNA (cytosine-5)-methyltransferase 1: ACN9MJ_13710.
3) S-Adenosyl-L-homocysteine => L-Homocysteine. S-Adenosyl-L-homocysteine + H2O <=> Adenosine + L-Homocysteine (R00192, EC 3.13.2.1). Catalysed by adenosylhomocysteinase: ahcY (ACN9MJ_21565).
4) L-Serine + L-Homocysteine => L-Cystathionine. Reaction R01290.

Further reactions
- 4-Phospho-L-aspartate => L-Aspartate 4-semialdehyde. L-Aspartate 4-semialdehyde + Orthophosphate + NADP+ <=> 4-Phospho-L-aspartate + NADPH + H+ (R02291, EC 1.2.1.11). Catalysed by aspartate-semialdehyde dehydrogenase: asd (ACN9MJ_18440).
- L-Homocysteine => L-Methionine. 5-Methyltetrahydropteroyltri-L-glutamate + L-Homocysteine <=> Tetrahydropteroyltri-L-glutamate + L-Methionine (R04405, EC 2.1.1.14). Catalysed by 5-methyltetrahydropteroyltriglutamate--homocysteine methyltransferase: metE (ACN9MJ_14015).
- (S)-2-Aminobutanoate => gamma-L-Glutamyl-L-2-aminobutyrate. ATP + L-Glutamate + (S)-2-Aminobutanoate <=> ADP + Orthophosphate + gamma-L-Glutamyl-L-2-aminobutyrate (R10993, EC 6.3.2.2). Catalysed by glutamate---cysteine ligase: gshA (ACN9MJ_08420), gshA (ACN9MJ_23400).
- 3-Sulfino-L-alanine => 3-Sulfinylpyruvate. 3-Sulfino-L-alanine + 2-Oxoglutarate <=> 3-Sulfinylpyruvate + L-Glutamate (R02619, EC 2.6.1.1). Catalysed by aspartate aminotransferase: ACN9MJ_18755.
- Mercaptopyruvate => Pyruvate. Mercaptopyruvate + Thioredoxin <=> Hydrogen sulfide + Pyruvate + Thioredoxin disulfide (R03105, EC 2.8.1.2). Catalysed by thiosulfate/3-mercaptopyruvate sulfurtransferase: ACN9MJ_03295, ACN9MJ_07365.
- L-Cysteine <=> Mercaptopyruvate. L-Cysteine + 2-Oxoglutarate <=> Mercaptopyruvate + Glutamate (R00896, EC 2.6.1.1). Catalysed by aspartate aminotransferase: ACN9MJ_18755.
- L-Cysteate <=> 3-Sulfopyruvate. L-Cysteate + 2-Oxoglutarate <=> 3-Sulfopyruvate + L-Glutamate (R02433, EC 2.6.1.1). Catalysed by aspartate aminotransferase: ACN9MJ_18755.
- O-Phospho-L-serine <=> 3-Phosphonooxypyruvate. O-Phospho-L-serine + 2-Oxoglutarate <=> 3-Phosphonooxypyruvate + L-Glutamate (R04173, EC 2.6.1.52). Catalysed by phosphoserine aminotransferase: serC (ACN9MJ_10360).
- O-Phospho-L-serine => L-Cysteine. O-Phospho-L-serine + Hydrogen sulfide <=> L-Cysteine + Orthophosphate (R07274, EC 2.5.1.47). Catalysed by cysteine synthase: ACN9MJ_18020.
- O-Acetyl-L-serine => S-Sulfo-L-cysteine. O-Acetyl-L-serine + Thiosulfate <=> S-Sulfo-L-cysteine + Acetate (R03132, EC 2.5.1.144). Catalysed by S-sulfo-L-cysteine synthase (O-acetyl-L-serine-dependent): cysM (ACN9MJ_07215).

Modules complete in this genome
- Cysteine biosynthesis, serine => cysteine (M00021)
